Streptomycin biosynthesis in Desulfobulbus propionicus DSM 2032
Subsystem of KBase model GCF_000186885.1, a genome-scale metabolic model of Desulfobulbus propionicus DSM 2032. It holds 5 reactions and 5 genes.
The model file names no subsystems; reactions are grouped by the subsystem or pathway that their identifiers have in BiGG, VMH, KEGG or MetaCyc, so a group may be only a fragment of its pathway.

1. dTTP:alpha-D-glucose-1-phosphate thymidylyltransferase, EC 2.7.7.24
   Glucose-1-phosphate + TTP <-> PPi + dTDPglucose  (cytosol)
   Genes: DESPR_RS02700
   KEGG R02328

2. dTDPglucose 4,6-hydro-lyase, EC 4.2.1.46
   dTDPglucose -> H2O + dTDP-4-oxo-6-deoxy-D-glucose  (cytosol)
   Genes: DESPR_RS02710
   KEGG R06513

3. dTDP-4-dehydro-6-deoxy-D-glucose 3,5-epimerase, EC 5.1.3.13
   dTDP-4-oxo-6-deoxy-D-glucose <-> dTDP-4-oxo-L-rhamnose  (cytosol)
   Genes: DESPR_RS02695
   KEGG R06514

4. dTDP-6-deoxy-L-mannose:NADP+ 4-oxidoreductase, EC 1.1.1.133
   NADP + dTDP-rhamnose <-> NADPH + H+ + dTDP-4-oxo-L-rhamnose  (cytosol)
   Genes: DESPR_RS02705
   KEGG R02777

5. ATP:D-glucose 6-phosphotransferase, EC 2.7.1.1, 2.7.1.2
   ATP + D-Glucose <-> ADP + H+ + D-glucose-6-phosphate  (cytosol)
   Genes: DESPR_RS00245
   KEGG R00299